Pathway: Fatty acid degradation - Aristolochia californica
KEGG pathway acak00071
Organism: Aristolochia californica (Eukaryotes > Plants > other Core angiosperms > Birthwort family)
Projected from a reference pathway through KEGG orthologs, so not all of it need apply to this organism.
Only part of this genome's gene assignments is listed here.
Class: Metabolism > Lipid metabolism

## beta-Oxidation (module M00087, complete in this genome)
Step 1: Palmitoyl-CoA => trans-Hexadec-2-enoyl-CoA. Palmitoyl-CoA + FAD <=> trans-Hexadec-2-enoyl-CoA + FADH2 (R01279, EC 1.3.8.7). Catalysed by acyl-CoA dehydrogenase: 137955694.
Step 2: trans-Hexadec-2-enoyl-CoA <=> (S)-3-Hydroxyhexadecanoyl-CoA. (S)-3-Hydroxyhexadecanoyl-CoA <=> trans-Hexadec-2-enoyl-CoA + H2O (R04738, EC 4.2.1.17). Catalysed by enoyl-CoA hydratase: 137957095; enoyl-CoA hydratase/3-hydroxyacyl-CoA dehydrogenase: 137958533.
Step 3: (S)-3-Hydroxyhexadecanoyl-CoA <=> 3-Oxopalmitoyl-CoA. (S)-3-Hydroxyhexadecanoyl-CoA + NAD+ <=> 3-Oxopalmitoyl-CoA + NADH + H+ (R04737, EC 1.1.1.211, 1.1.1.35). Catalysed by enoyl-CoA hydratase/3-hydroxyacyl-CoA dehydrogenase: 137958533.
Step 4: 3-Oxopalmitoyl-CoA <=> Tetradecanoyl-CoA + Acetyl-CoA. Tetradecanoyl-CoA + Acetyl-CoA <=> CoA + 3-Oxopalmitoyl-CoA (R03991, EC 2.3.1.16). Catalysed by acetyl-CoA acyltransferase 1: 137943737, 137954966.
Step 5: Tetradecanoyl-CoA => trans-Tetradec-2-enoyl-CoA. Tetradecanoyl-CoA + FAD <=> trans-Tetradec-2-enoyl-CoA + FADH2 (R03990, EC 1.3.8.7). Catalysed by acyl-CoA dehydrogenase: 137955694.
Step 6: trans-Tetradec-2-enoyl-CoA <=> (S)-3-Hydroxytetradecanoyl-CoA. (S)-3-Hydroxytetradecanoyl-CoA <=> trans-Tetradec-2-enoyl-CoA + H2O (R04740, EC 4.2.1.17). Catalysed by enoyl-CoA hydratase: 137957095; enoyl-CoA hydratase/3-hydroxyacyl-CoA dehydrogenase: 137958533.
Step 7: (S)-3-Hydroxytetradecanoyl-CoA <=> 3-Oxotetradecanoyl-CoA. (S)-3-Hydroxytetradecanoyl-CoA + NAD+ <=> 3-Oxotetradecanoyl-CoA + NADH (R04739, EC 1.1.1.211, 1.1.1.35). Catalysed by enoyl-CoA hydratase/3-hydroxyacyl-CoA dehydrogenase: 137958533.
Step 8: 3-Oxotetradecanoyl-CoA <=> Lauroyl-CoA + Acetyl-CoA. Lauroyl-CoA + Acetyl-CoA <=> CoA + 3-Oxotetradecanoyl-CoA (R03858, EC 2.3.1.16). Catalysed by acetyl-CoA acyltransferase 1: 137943737, 137954966.
Step 9: Lauroyl-CoA => 2-trans-Dodecenoyl-CoA. Lauroyl-CoA + FAD <=> 2-trans-Dodecenoyl-CoA + FADH2 (R03857, EC 1.3.8.7). Catalysed by acyl-CoA dehydrogenase: 137955694.
Step 10: 2-trans-Dodecenoyl-CoA <=> (S)-3-Hydroxydodecanoyl-CoA. (S)-3-Hydroxydodecanoyl-CoA <=> 2-trans-Dodecenoyl-CoA + H2O (R04170, EC 4.2.1.17). Catalysed by enoyl-CoA hydratase: 137957095; enoyl-CoA hydratase/3-hydroxyacyl-CoA dehydrogenase: 137958533.
Step 11: (S)-3-Hydroxydodecanoyl-CoA <=> 3-Oxododecanoyl-CoA. (S)-3-Hydroxydodecanoyl-CoA + NAD+ <=> 3-Oxododecanoyl-CoA + NADH + H+ (R04741, EC 1.1.1.211, 1.1.1.35). Catalysed by enoyl-CoA hydratase/3-hydroxyacyl-CoA dehydrogenase: 137958533.
Step 12: 3-Oxododecanoyl-CoA <=> Decanoyl-CoA + Acetyl-CoA. Decanoyl-CoA + Acetyl-CoA <=> CoA + 3-Oxododecanoyl-CoA (R04742, EC 2.3.1.16). Catalysed by acetyl-CoA acyltransferase 1: 137943737, 137954966.
Step 13: Decanoyl-CoA => trans-Dec-2-enoyl-CoA. Decanoyl-CoA + FAD <=> trans-Dec-2-enoyl-CoA + FADH2 (R04754, EC 1.3.8.7). Catalysed by acyl-CoA dehydrogenase: 137955694.
Step 14: trans-Dec-2-enoyl-CoA <=> (S)-Hydroxydecanoyl-CoA. (S)-Hydroxydecanoyl-CoA <=> trans-Dec-2-enoyl-CoA + H2O (R04744, EC 4.2.1.17). Catalysed by enoyl-CoA hydratase: 137957095; enoyl-CoA hydratase/3-hydroxyacyl-CoA dehydrogenase: 137958533.
Step 15: (S)-Hydroxydecanoyl-CoA <=> 3-Oxodecanoyl-CoA. (S)-Hydroxydecanoyl-CoA + NAD+ <=> 3-Oxodecanoyl-CoA + NADH + H+ (R04743, EC 1.1.1.211, 1.1.1.35). Catalysed by enoyl-CoA hydratase/3-hydroxyacyl-CoA dehydrogenase: 137958533.
Step 16: 3-Oxodecanoyl-CoA <=> Octanoyl-CoA + Acetyl-CoA. Octanoyl-CoA + Acetyl-CoA <=> CoA + 3-Oxodecanoyl-CoA (R03778, EC 2.3.1.16). Catalysed by acetyl-CoA acyltransferase 1: 137943737, 137954966.
Step 17: Octanoyl-CoA => trans-Oct-2-enoyl-CoA. Octanoyl-CoA + FAD <=> trans-Oct-2-enoyl-CoA + FADH2 (R03777, EC 1.3.8.7). Catalysed by acyl-CoA dehydrogenase: 137955694.
Step 18: trans-Oct-2-enoyl-CoA <=> (S)-3-Hydroxyoctanoyl-CoA. (S)-3-Hydroxyoctanoyl-CoA <=> trans-Oct-2-enoyl-CoA + H2O (R04746, EC 4.2.1.17). Catalysed by enoyl-CoA hydratase: 137957095; enoyl-CoA hydratase/3-hydroxyacyl-CoA dehydrogenase: 137958533.
Step 19: (S)-3-Hydroxyoctanoyl-CoA <=> 3-Oxooctanoyl-CoA. (S)-3-Hydroxyoctanoyl-CoA + NAD+ <=> 3-Oxooctanoyl-CoA + NADH + H+ (R04745, EC 1.1.1.211, 1.1.1.35). Catalysed by enoyl-CoA hydratase/3-hydroxyacyl-CoA dehydrogenase: 137958533.
Step 20: 3-Oxooctanoyl-CoA <=> Hexanoyl-CoA + Acetyl-CoA. Hexanoyl-CoA + Acetyl-CoA <=> CoA + 3-Oxooctanoyl-CoA (R04747, EC 2.3.1.16). Catalysed by acetyl-CoA acyltransferase 1: 137943737, 137954966.
Step 21: Hexanoyl-CoA => trans-Hex-2-enoyl-CoA. Hexanoyl-CoA + FAD <=> trans-Hex-2-enoyl-CoA + FADH2 (R04751, EC 1.3.8.7). Catalysed by acyl-CoA dehydrogenase: 137955694.
Step 22: trans-Hex-2-enoyl-CoA <=> (S)-Hydroxyhexanoyl-CoA. (S)-Hydroxyhexanoyl-CoA <=> trans-Hex-2-enoyl-CoA + H2O (R04749, EC 4.2.1.17). Catalysed by enoyl-CoA hydratase: 137957095; enoyl-CoA hydratase/3-hydroxyacyl-CoA dehydrogenase: 137958533.
Step 23: (S)-Hydroxyhexanoyl-CoA <=> 3-Oxohexanoyl-CoA. (S)-Hydroxyhexanoyl-CoA + NAD+ <=> 3-Oxohexanoyl-CoA + NADH + H+ (R04748, EC 1.1.1.211, 1.1.1.35). Catalysed by enoyl-CoA hydratase/3-hydroxyacyl-CoA dehydrogenase: 137958533.
Step 24: 3-Oxohexanoyl-CoA <=> Butanoyl-CoA + Acetyl-CoA. Acetyl-CoA + Butanoyl-CoA <=> CoA + 3-Oxohexanoyl-CoA (R01177, EC 2.3.1.16, 2.3.1.9). Catalysed by acetyl-CoA C-acetyltransferase: 137937140; acetyl-CoA acyltransferase 1: 137943737, 137954966.
Step 25: Butanoyl-CoA => Crotonoyl-CoA. Butanoyl-CoA + FAD <=> FADH2 + Crotonoyl-CoA (R01175, EC 1.3.8.7). Catalysed by acyl-CoA dehydrogenase: 137955694.
Step 26: Crotonoyl-CoA <=> (S)-3-Hydroxybutanoyl-CoA. (S)-3-Hydroxybutanoyl-CoA <=> Crotonoyl-CoA + H2O (R03026, EC 4.2.1.17). Catalysed by enoyl-CoA hydratase: 137957095; enoyl-CoA hydratase/3-hydroxyacyl-CoA dehydrogenase: 137958533.
Step 27: (S)-3-Hydroxybutanoyl-CoA <=> Acetoacetyl-CoA. (S)-3-Hydroxybutanoyl-CoA + NAD+ <=> Acetoacetyl-CoA + NADH + H+ (R01975, EC 1.1.1.35). Catalysed by enoyl-CoA hydratase/3-hydroxyacyl-CoA dehydrogenase: 137958533.
Step 28: Acetoacetyl-CoA <=> Acetyl-CoA. 2 Acetyl-CoA <=> CoA + Acetoacetyl-CoA (R00238, EC 2.3.1.16, 2.3.1.9). Catalysed by acetyl-CoA C-acetyltransferase: 137937140; acetyl-CoA acyltransferase 1: 137943737, 137954966.

## Further reactions
Hexadecanoic acid <=> Palmitoyl-CoA. ATP + Hexadecanoic acid + CoA <=> AMP + Palmitoyl-CoA + Diphosphate (R01280, EC 6.2.1.3). Catalysed by long-chain-fatty-acid---CoA ligase: 137955409.
cis,cis-3,6-Dodecadienoyl-CoA <=> trans,cis-Lauro-2,6-dienoyl-CoA (R04756, EC 5.3.3.8). Catalysed by Delta3-Delta2-enoyl-CoA isomerase: 137961964.
Primary alcohol <=> Aldehyde. Primary alcohol + NAD+ <=> Aldehyde + NADH + H+ (R00623, EC 1.1.1.1). Catalysed by S-(hydroxymethyl)glutathione dehydrogenase / alcohol dehydrogenase: 137941030; alcohol dehydrogenase class-P: 137945245.
Aldehyde <=> Fatty acid. Aldehyde + NAD+ + H2O <=> Fatty acid + NADH + H+ (R00631, EC 1.2.1.3). Catalysed by aldehyde dehydrogenase (NAD+): 137940371, 137958842; aldehyde dehydrogenase family 7 member A1: 137960103.
Fatty acid => omega-Hydroxy fatty acid. Fatty acid + Oxygen + [Reduced NADPH---hemoprotein reductase] <=> omega-Hydroxy fatty acid + [Oxidized NADPH---hemoprotein reductase] + H2O (R01348, EC 1.14.14.80). Catalysed by long-chain fatty acid omega-monooxygenase: 137937832.

## Modules complete in this genome
beta-Oxidation, acyl-CoA synthesis (M00086)
beta-Oxidation (M00087)
